Phospholipid metabolism in Halopseudomonas bauzanensis

Class: Lipid metabolism. Proteins placed by automatic annotation (unreviewed entries).

Member: acyl phosphate:glycerol-3-phosphate acyltransferase (EC 2.3.1.275). Genes: plsY (SAMN04487855_1243, A0A031MIG9)
  an acyl phosphate + sn-glycerol 3-phosphate = a 1-acyl-sn-glycero-3-phosphate + phosphate [RHEA:34075]
Member: phosphate acyltransferase (EC 2.3.1.274). Genes: plsX (SAMN04487855_0251, A0A1I4IXU6)
  a fatty acyl-[ACP] + phosphate = an acyl phosphate + holo-[ACP] [RHEA:42292]
